Urate degradation in Chelonia mydas

Class: Purine metabolism. Proteins placed by automatic annotation (unreviewed entries).

Sub-pathway: (S)-allantoin from urate
Step 1 of 3: factor independent urate hydroxylase (EC 1.7.3.3). Genes: UY3_15520 (M7AQ23), UY3_15519 (M7AWF6)
  urate + O2 + H2O = 5-hydroxyisourate + H2O2 [RHEA:21368]
